Organism: Micromonospora chaiyaphumensis. Proteins placed by automatic annotation (unreviewed entries).

Other members. Genes: pafA (GA0070214_10790, A0A1C4Y2H9)

Pathway: protein pupylation (protein modification) in Micromonospora chaiyaphumensis.
